One subsystem of Gut microbiome atlas model msp_0855, a genome-scale metabolic model of unclassified Oscillospiraceae (metagenomic species pangenome msp_0855): 20 reactions.
The model file names no subsystems; reactions are grouped by the subsystem or pathway that their identifiers have in BiGG, VMH, KEGG or MetaCyc, so a group may be only a fragment of its pathway.

1. D-serine ammonia-lyase, EC 4.3.1.18
   D-Serine → NH3 + Pyruvate  (cytosol)

2. Succinyl-CoA:glycine C-succinyl-transferase(decarboxylating), EC 2.3.1.29, 2.3.1.37
   CoA + L-2-Amino-acetoacetate → Acetyl-CoA + Glycine  (cytosol)

3. Glycine:2-oxoglutarate aminotransferase, EC 2.6.1.4
   2-Oxoglutarate + Glycine ⇌ L-Glutamate + Glyoxalate  (cytosol)

4. 3-Phosphoserine:2-oxoglutarate aminotransferase, EC 2.6.1.52
   2-Oxoglutarate + phosphoserine ⇌ L-Glutamate + 3-Phosphonooxypyruvate  (cytosol)

5. L-2,4-diaminobutyrate:2-oxoglutarate 4-aminotransferase, EC 2.6.1.76
   L-Glutamate + L-Aspartate4-semialdehyde ⇌ 2-Oxoglutarate + L-2,4-Diaminobutyrate  (cytosol)

6. L-2,4-diaminobutanoate carboxy-lyase, EC 4.1.1.86
   H+ + L-2,4-Diaminobutyrate → CO2 + 1,3-Propanediamine  (cytosol)

7. 3-Phospho-D-glycerate:NAD+ 2-oxidoreductase, EC 1.1.1.95
   NADH + H+ + 3-Phosphonooxypyruvate → NAD + 3-Phosphoglycerate  (cytosol)

8. 5,10-Methylenetetrahydrofolate:glycine hydroxymethyltransferase, EC 2.1.2.1
   H2O + Glycine + 5-10-Methylenetetrahydrofolate ⇌ L-Serine + Tetrahydrofolate  (cytosol)

9. L-serine ammonia-lyase, EC 4.2.1.13, 4.3.1.15, 4.3.1.17, 4.3.1.19
   L-Serine → NH3 + Pyruvate  (cytosol)

10. L-Serine hydro-lyase (adding indoleglycerol-phosphate), EC 4.2.1.20
   L-Serine + Indoleglycerol phosphate → H2O + L-Tryptophan + Glyceraldehyde3-phosphate  (cytosol)

11. S-aminomethyldihydrolipoylprotein:(6S)-tetrahydrofolate, EC 2.1.2.10
   Tetrahydrofolate + S-Aminomethyldihydrolipoylprotein ⇌ NH3 + 5-10-Methylenetetrahydrofolate + Dihydrolipolprotein  (cytosol)

12. dihydrolipoylprotein:NAD+ oxidoreductase, EC 1.8.1.4
   NAD + Dihydrolipolprotein ⇌ NADH + H+ + Lipoylprotein  (cytosol)

13. glycine:lipoylprotein oxidoreductase (decarboxylating and, EC 1.4.4.2
   Glycine + H+ + Lipoylprotein → CO2 + S-Aminomethyldihydrolipoylprotein  (cytosol)

14. ATP:L-aspartate 4-phosphotransferase, EC 2.7.2.4
   ATP + L-Aspartate + H+ ⇌ ADP + 4-Phospho-L-aspartate  (cytosol)

15. L-Aspartate-4-semialdehyde:NADP+ oxidoreductase (phosphorylating), EC 1.2.1.11
   NADP + Phosphate + L-Aspartate4-semialdehyde ⇌ NADPH + 4-Phospho-L-aspartate  (cytosol)

16. L-Cystathionine Lysteine-lyase (deaminating), EC 4.4.1.1
   H2O + Cystathionine ⇌ NH3 + L-Cysteine + 2-Oxobutyrate  (cytosol)

17. D-Glycerate:NADP+ 2-oxidoreductase, EC 1.1.1.26, 1.1.1.29, 1.1.1.81
   NADH + H+ + Hydroxypyruvate → NAD + Glycerate  (cytosol)

18. D-Glycerate:NADP+ 2-oxidoreductase, EC 1.1.1.79, 1.1.1.81
   NADPH + H+ + Hydroxypyruvate → NADP + Glycerate  (cytosol)

19. L-Threonine:NAD+ oxidoreductase, EC 1.1.1.103
   NADH + H+ + L-2-Amino-acetoacetate → NAD + L-Threonine  (cytosol)

20. O-Phospho-L-homoserine phospho-lyase (adding water), EC 4.2.3.1, 4.2.99.2
   H2O + O-Phospho-L-homoserine → Phosphate + H+ + L-Threonine  (cytosol)

Subsystem: Glycine, serine and threonine metabolism